L-homocysteine biosynthesis in Cudoniella acicularis

Class: Amino-acid biosynthesis. Proteins placed by automatic annotation (unreviewed entries).

Sub-pathway: L-homocysteine from S-adenosyl-L-homocysteine
Step 1 of 1: adenosylhomocysteinase (EC 3.13.2.1). Genes: G7Y89_g5581 (A0A8H4RNL7)
  S-adenosyl-L-homocysteine + H2O = L-homocysteine + adenosine [RHEA:21708]
